Organism: Sus scrofa

Receptors in cell-cell communication lists:
1. ADGRL1: listed by ConnectomeDB2025; inferred from the human pair; PMID 22405201, 24273166, 30477585
2. ADGRL3: listed by ConnectomeDB2025; inferred from the human pair; PMID 22405201, 30477585, 36746957
3. [this ligand]: listed by ConnectomeDB2025; inferred from the human pair; PMID 16440004, 25374360
4. UNC5B: listed by ConnectomeDB2025; inferred from the human pair; PMID 21673655, 26633812
5. UNC5C: listed by ConnectomeDB2025; inferred from the human pair; PMID 26633812
6. UNC5D: listed by ConnectomeDB2025; inferred from the human pair; PMID 21673655, 26633812

Ligand: FLRT3